Quinolate metabolism in Bison bison bison

Class: Secondary metabolite metabolism. Proteins placed by automatic annotation (unreviewed entries).

Member: aminocarboxymuconate-semialdehyde decarboxylase (EC 4.1.1.45). Genes: ACMSD (A0A6P3IBH3)
  (2Z,4Z)-2-amino-3-carboxymuconate 6-semialdehyde + H(+) = 2-aminomuconate 6-semialdehyde + CO2 [RHEA:16557]
